# Cellular respiration > oxidative phosphorylation > ATP synthase complex > membrane MF0 subcomplex

Organism: Sorghum bicolor
Source: MapMan bin assignment (PLAZA 5.0)

Cellular respiration > oxidative phosphorylation > ATP synthase complex > membrane MF0 subcomplex > subunit b (1):
- Sobic.K032200

Cellular respiration > oxidative phosphorylation > ATP synthase complex > membrane MF0 subcomplex > subunit d (2):
LOC8056907, LOC8057968

Cellular respiration > oxidative phosphorylation > ATP synthase complex > membrane MF0 subcomplex > subunit g (3):
LOC8082201, LOC8069804, LOC8061052

Cellular respiration > oxidative phosphorylation > ATP synthase complex > membrane MF0 subcomplex > subunit A6L (1):
Sobic.K031400

Cellular respiration > oxidative phosphorylation > ATP synthase complex > membrane MF0 subcomplex > subunit ATP6 (2):
- LOC8067337 (uncharacterized LOC8067337)
- LOC8079369 (uncharacterized LOC8079369)

Identifier: 2.4.6.1
Parent bin: Cellular respiration > oxidative phosphorylation > ATP synthase complex
Child terms with annotated genes: Cellular respiration > oxidative phosphorylation > ATP synthase complex > membrane MF0 subcomplex > subunit b (1); Cellular respiration > oxidative phosphorylation > ATP synthase complex > membrane MF0 subcomplex > subunit d (2); Cellular respiration > oxidative phosphorylation > ATP synthase complex > membrane MF0 subcomplex > subunit g (3); Cellular respiration > oxidative phosphorylation > ATP synthase complex > membrane MF0 subcomplex > subunit A6L (1); Cellular respiration > oxidative phosphorylation > ATP synthase complex > membrane MF0 subcomplex > subunit ATP6 (2)
